# Sulfur relay system - Rosistilla oblonga
KEGG pathway rol04122
Organism: Rosistilla oblonga (Prokaryotes > Bacteria > Planctomycetota > Rosistilla)
Projected from a reference pathway through KEGG orthologs, so not all of it need apply to this organism.
Class: Genetic Information Processing > Folding, sorting and degradation

Ubiquitin and ubiquitin-like proteins (Ubls) are signalling messengers that control many cellular functions, such as cell proliferation, apoptosis, and DNA repair. It is suggested that Ub-protein modification evolved from prokaryotic sulfurtransfer systems. Molybdenum cofactor (Moco) and thiamin are sulfur-containing cofactors whose biosynthesis includes a key sulfur transfer step that uses unique sulfur carrier proteins, MoaD and ThiS. Ubiquitin, MoaD, and ThiS are all structurally related proteins whose C-termini are activated through adenylation by homologous E1-like enzymes. s2T biosynthesis may share similar chemistry with Moco and thiamin synthesis. In Saccharomyces cerevisiae, Urm1 and Uba4 function as part of a ubl protein conjugation system, though they have sequence homology to bacterial sulfur-transfer enzymes and the ability to function in sulfur transfer.

Interactions and regulation (reference wiring, genes placed by orthology):
  CA51_05950 [moaD] binds moeB.
  CA51_05950 [moaD] activates moaE.
  iscS_1/iscS_2/nifS activates moeB.

Genes:
  iscS_1 (CA51_12570): Cysteine desulfurase [K04487; EC 2.8.1.7]
  iscS_2 (CA51_22300): Cysteine desulfurase [K04487; EC 2.8.1.7]
  nifS (CA51_53000): Cysteine desulfurase [K04487; EC 2.8.1.7]
  mnmA (CA51_02650): tRNA-specific 2-thiouridylase MnmA [K00566; EC 2.8.1.13]
  moaE (CA51_05960): Molybdopterin synthase catalytic subunit [K03635; EC 2.8.1.12]
  moaA (CA51_05550): Cyclic pyranopterin monophosphate synthase 1 [K03639; EC 4.1.99.22]
  CA51_05950: ThiS family protein [K03636]
  moeB (CA51_20960): Molybdopterin-synthase adenylyltransferase [K21029; EC 2.7.7.80]
  moaC (CA51_36290): Cyclic pyranopterin monophosphate synthase accessory protein [K03637; EC 4.6.1.17]
  mog (CA51_41990): Molybdopterin adenylyltransferase [K03831; EC 2.7.7.75]
  CA51_23600: sulfur carrier protein ThiS [K03154]
